Meiosis - yeast - Nakaseomyces glabratus
KEGG pathway cgr04113
Organism: Nakaseomyces glabratus (Eukaryotes > Fungi > Ascomycetes > Saccharomycetes)
Projected from a reference pathway through KEGG orthologs, so not all of it need apply to this organism.
Class: Cellular Processes > Cell growth and death

During meiosis, a single round of DNA replication is followed by two rounds of chromosome segregation, called meiosis I and meiosis II. At meiosis I, one pair of sister chromatids recombines with, then segregates from, its homologous pair, while the sister chromatids segregate from each other at meoisis II. In yeast, the switch to enter growth phase or meiosis phase is controlled by nutritional signals. At the onset of meiosis, nutritional signaling pathways converge on transcriptional regulation of Ime1. Ime1 is a transcriptional activator to promote expression of early meiosis-specific genes required for pre-meiotic DNA replication and meiotic recombination. Two of the early meiosis-specific genes, a transcriptional activator, Ndt80, and a CDK2 homolog, Ime2, are required for the transcription of middle meiosis-specific genes, which includes B-type cyclin genes and genes involved in spore wall formation. Polo-like kinase Cdc5, whose expression is activated by Ndt80, is required for the critical step in meiotic progression. Cdc5 regulates sister-kinetochore co-orientation by promoting the localization of Mam1 and Lrs4, components of the co-orientation complex, to kinetochores. Cdc5 also phosphorylates the meiotic cohesin subunit Rec8, which is essential for its cleavage and removal by separase. Moreover, Cdc5 promotes the release of protein phosphatase Cdc14 from the nuclezus, which is required for anaphase I spindle disassembly and exit from meiosis I. The centromeric protein Sgo1 is a key regulator of meiotic chromosome segregation. Sgo1 with PP2A may protect pericentromeric but not arm cohesion of sister chromatids during meiosis I. Sgo1 then disappears at meiosis II to allow sister chromatids to separate.

[Interactions and regulation (reference wiring, genes placed by orthology)]
D-Glucose is linked to the complex of GVI51_K01353 + GVI51_I08041 (relation type not given).
The complex of GVI51_K01353 + GVI51_I08041 activates GVI51_D03113.
RAS1 activates GVI51_D03113.
GVI51_C01265 group (GVI51_C01265, GVI51_F02937, GVI51_H04697, GLC7) indirectly inhibits GVI51_K05885 by phosphorylation.
The complex of GVI51_K05885 + GVI51_M12727 indirectly activates SUM1.
The complex of GVI51_K05885 + GVI51_M12727 indirectly inhibits GVI51_K00539 by phosphorylation.
SUM1 represses expression of NDT80 and GVI51_H01441.
NDT80 induces expression of GVI51_H01441, GVI51_I03289/GVI51_J08657 and GVI51_J11451.
GVI51_J11451 inhibits GVI51_L09251 by phosphorylation.
GVI51_J11451 indirectly activates GVI51_G03245 and GVI51_I08921.
GVI51_I08921 indirectly activates GVI51_H07447.
GVI51_H07447 inhibits GVI51_L06457 by phosphorylation.
GVI51_K00539 inhibits GVI51_H07447 by phosphorylation.
GVI51_D02189 activates GVI51_K05885 by phosphorylation.
The complex of GVI51_G09031 + MEC3 + GVI51_J07073 binds GVI51_L11913.
The complex of GVI51_G09031 + MEC3 + GVI51_J07073 activates GVI51_C00297.
GVI51_C00297 activates GVI51_K05885, GVI51_I09361 and GVI51_M02145 by phosphorylation.
GVI51_M02145 activates GVI51_J11451 by phosphorylation.
GVI51_L11913 activates GVI51_C00297.
The complex of GVI51_J01001 + GVI51_H02959 inhibits the complex of GVI51_J06083 group (GVI51_J06083, GVI51_M04147, GVI51_C01661, GVI51_B01727, GVI51_K08965, GVI51_L09801, GVI51_I02079, GVI51_H07711, GVI51_I04323, SWM1) + GVI51_F06897.
GVI51_I08745 indirectly activates GVI51_K05291.
GVI51_K05291 binds the complex of GVI51_F01177 + TPD3/GVI51_H06127/PPH21.
The complex of GVI51_F01177 + TPD3/GVI51_H06127/PPH21 indirectly activates GVI51_L09251.
GVI51_F06391 inhibits the complex of GVI51_J06083 group + GVI51_L06457.
The complex of GVI51_J06083 group + GVI51_L06457 inhibits GVI51_M13343 by ubiquitination.
The complex of GVI51_H07447 + GVI51_M11957 activates the complex of SWI6 + SWI4 by phosphorylation.
The complex of SWI6 + SWI4 induces expression of GVI51_I05621.
GVI51_B00099/GVI51_B01111 inhibits RME1.
RME1 induces expression of GVI51_I05621.
GVI51_G08833/GVI51_M08349 inhibits MSN2 by phosphorylation.
GVI51_G08833/GVI51_M08349 activates GVI51_L01529/GVI51_M07623 by phosphorylation.
GVI51_G03091 inhibits the complex of GVI51_H02585 + GVI51_F01837 + GVI51_L09251 + GVI51_I05071 and GVI51_I08921.
GVI51_G03091 inhibits the complex of GVI51_H02585 + GVI51_F01837 + GVI51_L09251 + GVI51_I05071.
GVI51_G08833/GVI51_M08349 inhibits RIM15 by phosphorylation.
RIM15 activates GVI51_F04983 by phosphorylation.
GVI51_F04983 represses expression of GVI51_G04279.
GVI51_G04279 activates GVI51_L13167 and NDT80 by phosphorylation.
GVI51_G04279 inhibits SUM1 by phosphorylation.
GVI51_L13167 inhibits the complex of GVI51_H07447 + GVI51_D04587.
The complex of GVI51_H07447 + GVI51_D04587 activates GVI51_K00451 by phosphorylation.
GVI51_K00451 binds GVI51_L11209 group (GVI51_L11209, GVI51_H10131, GVI51_D03025, GVI51_I08217, GVI51_J07887, GVI51_L12903).
GVI51_L11209 group binds GVI51_F04565 group (GVI51_F04565, GVI51_M05357, GVI51_K02277, GVI51_J04279, GVI51_L01177, GVI51_J06281).
GVI51_F04565 group binds GVI51_I01287.
GVI51_I01287 binds GVI51_K00451.
GVI51_L06699 activates GVI51_F04983 by phosphorylation.
GVI51_M11517 binds GVI51_F04565 group.
The complex of GVI51_K01661 + GVI51_E04301 activates GVI51_F04565 group by phosphorylation.

[Genes]
GVI51_F00363 (2887695): uncharacterized protein [K07203; EC 2.7.11.1]
GVI51_K00363 (2890183): uncharacterized protein [K07203; EC 2.7.11.1]
GVI51_M11957 (2891413): uncharacterized protein [K06646]
GVI51_H07447 (2888771): uncharacterized protein [K04563; EC 2.7.11.22]
SWI4 (2886354): SWI4 [K06649]
SWI6 (2886552): SWI6 [K06648]
GVI51_I05621 (2889222): uncharacterized protein [K06650]
GVI51_B00099 (2886554): MTLalpha2 [K09359]
GVI51_B01111 (2886680): MATalpha2 [K09359]
RME1 (2889989): RME1 [K09235]
HXT3 (2886369): HXT3 [K08139]
HXT4/6 (2886373): HXT4/6/7 [K08139]
HXT6 (2886382): HXT6/7 [K08139]
GVI51_A00583 (2886423): uncharacterized protein [K08139]
HXT1 (2886473): HXT1 [K08139]
HXT5 (2886476): HXT5 [K08139]
HXT4 (2886478): HXT4 [K08139]
GVI51_D02585 (2886983): uncharacterized protein [K08139]
GVI51_D02607 (2887062): uncharacterized protein [K08139]
GVI51_I03597 (2889257): uncharacterized protein [K08139]
GVI51_I00099 (2889310): uncharacterized protein [K08139]
SNF3 (2889476): SNF3 [K08139]
HXT14 (2891534): HXT14 [K08139]
SNF1 (2891294): SNF1 [K12761; EC 2.7.11.1]
GVI51_K01353 (2890060): uncharacterized protein [K12762]
GVI51_I08041 (2889295): uncharacterized protein [K04630]
RAS1 (2886566): RAS1 [K07827]
GVI51_D03113 (2887067): uncharacterized protein [K01768; EC 4.6.1.1]
GVI51_G08833 (2888083): uncharacterized protein [K04345; EC 2.7.11.11]
GVI51_M08349 (2891270): uncharacterized protein [K04345; EC 2.7.11.11]
MSN2 (2887591): MSN2 [K09468]
GVI51_L01529 (2890889): uncharacterized protein [K12763]
GVI51_M07623 (2891730): uncharacterized protein [K12763]
GVI51_G04279 (2888279): uncharacterized protein [K12765; EC 2.7.11.1]
GVI51_L13167 (2890594): uncharacterized protein [K03085]
GVI51_D04587 (2887087): uncharacterized protein [K06651]
GVI51_K00451 (2890231): uncharacterized protein [K02213]
GVI51_I01287 (2888958): uncharacterized protein [K12414]
GVI51_L11209 (2890957): uncharacterized protein [K02603]
GVI51_H10131 (2888758): uncharacterized protein [K02604]
GVI51_D03025 (2887027): uncharacterized protein [K02605]
GVI51_I08217 (2889405): uncharacterized protein [K02606]
GVI51_J07887 (2889863): uncharacterized protein [K02607]
GVI51_L12903 (2890582): uncharacterized protein [K02608]
GVI51_J04279 (2889637): uncharacterized protein [K02540; EC 5.6.2.3]
GVI51_L01177 (2890875): uncharacterized protein [K02541; EC 5.6.2.3]
GVI51_K02277 (2890308): uncharacterized protein [K02212; EC 5.6.2.3]
GVI51_F04565 (2887863): uncharacterized protein [K02209; EC 5.6.2.3]
GVI51_J06281 (2889537): uncharacterized protein [K02542; EC 5.6.2.3]
GVI51_M05357 (2891629): uncharacterized protein [K02210; EC 5.6.2.3]
GVI51_M11517 (2891412): uncharacterized protein [K06628]
GVI51_K01661 (2890030): uncharacterized protein [K02214; EC 2.7.11.1]
GVI51_E04301 (2887460): uncharacterized protein [K02309]
GVI51_L06699 (2890818): uncharacterized protein [K12766; EC 2.7.11.1]
RIM15 (2890417): RIM15 [K12767; EC 2.7.11.36]
GVI51_F04983 (2887680): uncharacterized protein [K09243]
GVI51_C02585 (2886804): uncharacterized protein [K10878]
GVI51_L12045 (2890684): uncharacterized protein [K10872]
GVI51_H00935 (9487999): uncharacterized protein [K12768]
NDT80 (2890588): NDT80 [K12769]
GVI51_H01441 (2888845): uncharacterized protein [K12771; EC 2.7.11.1]
GVI51_I03289 (2889182): uncharacterized protein [K06659]
GVI51_J08657 (2889678): uncharacterized protein [K06659]
GVI51_J11451 (2889459): uncharacterized protein [K06660; EC 2.7.11.21]
GVI51_I10681 (2889353): uncharacterized protein [K12575]
GVI51_I08921 (2888963): uncharacterized protein [K06639; EC 3.1.3.16, 3.1.3.48]
GVI51_G03245 (2888011): uncharacterized protein [K12774]
GVI51_C01265 (2886854): uncharacterized protein [K06269; EC 3.1.3.16]
GVI51_F02937 (2887835): uncharacterized protein [K06269; EC 3.1.3.16]
GVI51_H04697 (2888684): uncharacterized protein [K06269; EC 3.1.3.16]
GLC7 (2890334): GLC7 [K06269; EC 3.1.3.16]
GVI51_D02189 (2887012): uncharacterized protein [K12776; EC 2.7.11.1]
GVI51_K05885 (2890450): uncharacterized protein [K12777]
GVI51_M12727 (2891449): uncharacterized protein [K12778]
SUM1 (2889517): SUM1 [K12779]
GVI51_K00539 (2890514): uncharacterized protein [K03114; EC 2.7.11.1]
MEC3 (2891333): MEC3 [K02544]
GVI51_G09031 (2888046): uncharacterized protein [K06663]
GVI51_J07073 (2889574): uncharacterized protein [K02830; EC 3.1.11.2]
GVI51_L11913 (2890952): uncharacterized protein [K06662]
GVI51_C00297 (2886754): uncharacterized protein [K02543]
GVI51_M02145 (2891769): uncharacterized protein [K02831; EC 2.7.11.-]
GVI51_I09361 (2888933): uncharacterized protein [K02216; EC 2.7.11.1]
GVI51_G03091 (2888336): uncharacterized protein [K02365; EC 3.4.22.49]
GVI51_F01837 (2887737): uncharacterized protein [K06636]
GVI51_H02585 (2888562): uncharacterized protein [K06669]
GVI51_L09251 (2891125): uncharacterized protein [K12780]
GVI51_I05071 (2889201): uncharacterized protein [K06671]
GVI51_J01001 (2889851): uncharacterized protein [K02537]
GVI51_H02959 (2888905): uncharacterized protein [K06679]
GVI51_J06083 (2889582): uncharacterized protein [K03348]
GVI51_M04147 (2891540): uncharacterized protein [K03349]
GVI51_C01661 (2886773): uncharacterized protein [K03350]
GVI51_B01727 (2886698): uncharacterized protein [K03351]
GVI51_K08965 (2890248): uncharacterized protein [K03352]
GVI51_L09801 (2891082): uncharacterized protein [K03353]
GVI51_I02079 (2888989): uncharacterized protein [K03355]
GVI51_H07711 (2888467): uncharacterized protein [K03357]
GVI51_I04323 (2889031): uncharacterized protein [K03358]
SWM1 (2891288): SWM1 [K12416]
GVI51_F06897 (2887673): uncharacterized protein [K03363]
GVI51_I08745 (2889013): uncharacterized protein [K02178; EC 2.7.11.1]
GVI51_K05291 (2890486): uncharacterized protein [K11582]
GVI51_F01177 (2887953): uncharacterized protein [K11584]
PPH21 (2889092): PPH21 [K04382; EC 3.1.3.16]
TPD3 (2887576): TPD3 [K03456]
GVI51_H06127 (2888671): uncharacterized protein [K03456]
GVI51_F06391 (2887918): uncharacterized protein [K12781]
GVI51_L06457 (2890661): uncharacterized protein [K12782]
GVI51_M13343 (2891215): uncharacterized protein [K12783]
GVI51_C04763 (2886923): uncharacterized protein [K06683; EC 2.7.11.1]

[Compounds on the reference map, across all species]
D-Glucose; HCO3-; 3',5'-Cyclic AMP

[Related pathways]
Cell cycle - yeast; Ubiquitin mediated proteolysis
